Isopentenyl diphosphate biosynthesis via DXP pathway in Candidatus Pantoea edessiphila

Class: Isoprenoid biosynthesis. Proteins placed by automatic annotation (unreviewed entries).

Sub-pathway: isopentenyl diphosphate from 1-deoxy-D-xylulose 5-phosphate
Step 1 of 6: 1-deoxy-D-xylulose-5-phosphate reductoisomerase (EC 1.1.1.267). Genes: dxr (CRV10_02160, A0A2P5SWC9)
  2-C-methyl-D-erythritol 4-phosphate + NADP(+) = 1-deoxy-D-xylulose 5-phosphate + NADPH + H(+) [RHEA:13717]
Step 2 of 6: 2-C-methyl-D-erythritol 4-phosphate cytidylyltransferase (EC 2.7.7.60). Genes: ispD (CRV10_02820, A0A2P5SVP4)
  2-C-methyl-D-erythritol 4-phosphate + CTP + H(+) = 4-CDP-2-C-methyl-D-erythritol + diphosphate [RHEA:13429]
Step 3 of 6: 4-(cytidine 5'-diphospho)-2-C-methyl-D-erythritol kinase (EC 2.7.1.148). Genes: ispE (CRV10_01025, A0A2P5SWY9)
  4-CDP-2-C-methyl-D-erythritol + ATP = 4-CDP-2-C-methyl-D-erythritol 2-phosphate + ADP + H(+) [RHEA:18437]
Step 4 of 6: 2-C-methyl-D-erythritol 2,4-cyclodiphosphate synthase (EC 4.6.1.12). Genes: ispF (CRV10_02815, A0A2P5SVM6)
  4-CDP-2-C-methyl-D-erythritol 2-phosphate = 2-C-methyl-D-erythritol 2,4-cyclic diphosphate + CMP [RHEA:23864]
Step 5 of 6: (E)-4-hydroxy-3-methylbut-2-enyl-diphosphate synthase (flavodoxin) (EC 1.17.7.3). Genes: ispG (CRV10_00230, A0A2P5SWG6)
  (2E)-4-hydroxy-3-methylbut-2-enyl diphosphate + oxidized [flavodoxin] + H2O + 2 H(+) = 2-C-methyl-D-erythritol 2,4-cyclic diphosphate + reduced [flavodoxin] [RHEA:43604]
Step 6 of 6: 4-hydroxy-3-methylbut-2-enyl diphosphate reductase (EC 1.17.7.4). Genes: ispH (CRV10_01925, A0A2P5SW85)
  dimethylallyl diphosphate + 2 oxidized [2Fe-2S]-[ferredoxin] + H2O = (2E)-4-hydroxy-3-methylbut-2-enyl diphosphate + 2 reduced [2Fe-2S]-[ferredoxin] + 2 H(+) [RHEA:24825]
  isopentenyl diphosphate + 2 oxidized [2Fe-2S]-[ferredoxin] + H2O = (2E)-4-hydroxy-3-methylbut-2-enyl diphosphate + 2 reduced [2Fe-2S]-[ferredoxin] + 2 H(+) [RHEA:24488]
